DNA replication in Oxyruncus cristatus

Class: Genetic information processing. Proteins placed by automatic annotation (unreviewed entries).

Member: ribonucleoside-diphosphate reductase (EC 1.17.4.1). Genes: Rrm1_1 (OXYCRI_R11663, A0A7L0Z8G9)
  a 2'-deoxyribonucleoside 5'-diphosphate + [thioredoxin]-disulfide + H2O = a ribonucleoside 5'-diphosphate + [thioredoxin]-dithiol [RHEA:23252]
